Organism: Maribacter arcticus. Proteins placed by automatic annotation (unreviewed entries).

Sub-pathway: GMP from XMP (L-Gln route)
Step 1 of 1: GMP synthase (glutamine-hydrolyzing) (EC 6.3.5.2). Genes: guaA (SAMN05660866_02114, A0A1T5CBC2)
  XMP + L-glutamine + ATP + H2O = GMP + L-glutamate + AMP + diphosphate + 2 H(+) [RHEA:11680]

Pathway: GMP biosynthesis (purine metabolism) in Maribacter arcticus.
